Organism: Roseovarius nubinhibens ISM. Proteins placed by automatic annotation (unreviewed entries).

Sub-pathway: pyridoxal 5'-phosphate from pyridoxine 5'-phosphate
Step 1 of 1: pyridoxal 5'-phosphate synthase (EC 1.4.3.5). Genes: pdxH (ISM_14835, A3SNW1)
  pyridoxine 5'-phosphate + O2 = pyridoxal 5'-phosphate + H2O2 [RHEA:15149]
  pyridoxamine 5'-phosphate + O2 + H2O = pyridoxal 5'-phosphate + H2O2 + NH4(+) [RHEA:15817]

Pathway: pyridoxal 5'-phosphate salvage (cofactor metabolism) in Roseovarius nubinhibens ISM.
